Lysine biosynthesis - Rhodanobacter denitrificans
KEGG pathway rhd00300
Organism: Rhodanobacter denitrificans (Prokaryotes > Bacteria > other Gammaproteobacteria > Rhodanobacter)
Projected from a reference pathway through KEGG orthologs, so not all of it need apply to this organism.
Class: Metabolism > Amino acid metabolism

Lysine biosynthesis, succinyl-DAP pathway, aspartate => lysine (module M00016, complete in this genome)
1) L-Aspartate => 4-Phospho-L-aspartate. ATP + L-Aspartate <=> ADP + 4-Phospho-L-aspartate (R00480, EC 2.7.2.4). Catalysed by bifunctional diaminopimelate decarboxylase / aspartate kinase: R2APBS1_3192.
2) 4-Phospho-L-aspartate => L-Aspartate 4-semialdehyde. L-Aspartate 4-semialdehyde + Orthophosphate + NADP+ <=> 4-Phospho-L-aspartate + NADPH + H+ (R02291, EC 1.2.1.11). Catalysed by aspartate-semialdehyde dehydrogenase: R2APBS1_1343.
3) L-Aspartate 4-semialdehyde => (2S,4S)-4-Hydroxy-2,3,4,5-tetrahydrodipicolinate. L-Aspartate 4-semialdehyde + Pyruvate <=> (2S,4S)-4-Hydroxy-2,3,4,5-tetrahydrodipicolinate + H2O (R10147, EC 4.3.3.7). Catalysed by 4-hydroxy-tetrahydrodipicolinate synthase: R2APBS1_2598.
4) (2S,4S)-4-Hydroxy-2,3,4,5-tetrahydrodipicolinate => 2,3,4,5-Tetrahydrodipicolinate. 2,3,4,5-Tetrahydrodipicolinate + NAD+ + H2O <=> (2S,4S)-4-Hydroxy-2,3,4,5-tetrahydrodipicolinate + NADH + H+ (R04198, EC 1.17.1.8). Catalysed by 4-hydroxy-tetrahydrodipicolinate reductase: R2APBS1_1821, R2APBS1_3453. Alternatively: 2,3,4,5-Tetrahydrodipicolinate + NADP+ + H2O <=> (2S,4S)-4-Hydroxy-2,3,4,5-tetrahydrodipicolinate + NADPH + H+ (R04199, EC 1.17.1.8). Catalysed by 4-hydroxy-tetrahydrodipicolinate reductase: R2APBS1_1821, R2APBS1_3453.
5) 2,3,4,5-Tetrahydrodipicolinate => N-Succinyl-2-L-amino-6-oxoheptanedioate. Succinyl-CoA + 2,3,4,5-Tetrahydrodipicolinate + H2O <=> CoA + N-Succinyl-2-L-amino-6-oxoheptanedioate (R04365, EC 2.3.1.117). Catalysed by 2,3,4,5-tetrahydropyridine-2,6-dicarboxylate N-succinyltransferase: R2APBS1_2780.
6) N-Succinyl-2-L-amino-6-oxoheptanedioate <=> N-Succinyl-LL-2,6-diaminoheptanedioate. N-Succinyl-LL-2,6-diaminoheptanedioate + 2-Oxoglutarate <=> N-Succinyl-2-L-amino-6-oxoheptanedioate + L-Glutamate (R04475, EC 2.6.1.17). Catalysed by acetylornithine/N-succinyldiaminopimelate aminotransferase: R2APBS1_0382.
7) N-Succinyl-LL-2,6-diaminoheptanedioate => LL-2,6-Diaminoheptanedioate. N-Succinyl-LL-2,6-diaminoheptanedioate + H2O <=> Succinate + LL-2,6-Diaminoheptanedioate (R02734, EC 3.5.1.18). Catalysed by succinyl-diaminopimelate desuccinylase: R2APBS1_2777.
8) LL-2,6-Diaminoheptanedioate <=> meso-2,6-Diaminoheptanedioate (R02735, EC 5.1.1.7). Catalysed by diaminopimelate epimerase: R2APBS1_3951.
9) meso-2,6-Diaminoheptanedioate => L-Lysine. meso-2,6-Diaminoheptanedioate <=> L-Lysine + CO2 (R00451, EC 4.1.1.20). Catalysed by diaminopimelate decarboxylase: R2APBS1_3412; bifunctional diaminopimelate decarboxylase / aspartate kinase: R2APBS1_3192.

Further reactions
  meso-2,6-Diaminoheptanedioate => UDP-N-acetylmuramoyl-L-alanyl-gamma-D-glutamyl-meso-2,6-diaminopimelate. ATP + UDP-N-acetylmuramoyl-L-alanyl-D-glutamate + meso-2,6-Diaminoheptanedioate <=> ADP + Orthophosphate + UDP-N-acetylmuramoyl-L-alanyl-gamma-D-glutamyl-meso-2,6-diaminopimelate (R02788, EC 6.3.2.13). Catalysed by UDP-N-acetylmuramoyl-L-alanyl-D-glutamate--2,6-diaminopimelate ligase: R2APBS1_3273.
  UDP-N-acetylmuramoyl-L-alanyl-gamma-D-glutamyl-meso-2,6-diaminopimelate => UDP-N-acetylmuramoyl-L-alanyl-D-glutamyl-6-carboxy-L-lysyl-D-alanyl-D-alanine. ATP + UDP-N-acetylmuramoyl-L-alanyl-gamma-D-glutamyl-meso-2,6-diaminopimelate + D-Alanyl-D-alanine <=> ADP + Orthophosphate + UDP-N-acetylmuramoyl-L-alanyl-D-glutamyl-6-carboxy-L-lysyl-D-alanyl-D-alanine (R04617, EC 6.3.2.10). Catalysed by UDP-N-acetylmuramoyl-tripeptide--D-alanyl-D-alanine ligase: R2APBS1_3272.
  L-Homoserine <=> L-Aspartate 4-semialdehyde. L-Homoserine + NAD+ <=> L-Aspartate 4-semialdehyde + NADH + H+ (R01773, EC 1.1.1.3). Catalysed by homoserine dehydrogenase: R2APBS1_0634, R2APBS1_3647.
  L-Homoserine <=> L-Aspartate 4-semialdehyde. L-Homoserine + NADP+ <=> L-Aspartate 4-semialdehyde + NADPH + H+ (R01775, EC 1.1.1.3). Catalysed by homoserine dehydrogenase: R2APBS1_0634, R2APBS1_3647.

Modules complete in this genome
  Lysine biosynthesis, succinyl-DAP pathway, aspartate => lysine (M00016)
